Organism: Mus musculus
Source: Rat Genome Database disease ontology annotations
Evidence codes: ISO sequence orthology

Genes annotated directly (1):
- Mfsd8 (major facilitator superfamily domain containing 8): ISO from OMIM; ISO from ClinVar PMID:16199547

Disease: Macular Dystrophy with Central Cone Involvement
Identifier: DOID:9004170
Synonyms: CCMD
Parent terms: is a retinitis pigmentosa; is a macular degeneration
